One subsystem of 1852388.3 (emmamglass/ProbioticsAndWomensHealth), a genome-scale metabolic model of Leptotrichia massiliensis: 3 reactions and 4 genes.
The model file names no subsystems; reactions are grouped by the subsystem or pathway that their identifiers have in BiGG, VMH, KEGG or MetaCyc, so a group may be only a fragment of its pathway.
Identifiers like phr:C6569_00880 are KEGG genes, often of other species, which seem to stand in for this genome's matching genes.

- Vanillin + H2O + NAD <=> Vanillate + NADH + 2 H+ in the cytosol. vanillin:NAD oxidoreductase (EC 1.2.1.67), encoded by phr:C6569_00880.
- Benzamide + H2O => Benzoate + NH3 in the cytosol. Acylamide aminohydrolase (EC 3.5.1.4), encoded by vei:Veis_0353 or lagg:B0E33_10030.
- (S)-Mandelate + FMN <=> Benzoylformate + FMNH2 in the cytosol. (S)-2-Hydroxy-2-Phenylacetate:Acceptor 2-Oxidoreductase (EC 1.1.99.31), encoded by bhm:D558_0941.

Genes: phr:C6569_00880, vei:Veis_0353, lagg:B0E33_10030, bhm:D558_0941

Subsystem: Aminobenzoate degradation